Amino acid metabolism > biosynthesis > glutamate family > glutamate-derived amino acids > gamma-aminobutyrate (GABA)
Chenopodium quinoa, MapMan bin assignment (PLAZA 5.0)

Identifier: 4.1.1.1.3
Parent bin: Amino acid metabolism > biosynthesis > glutamate family > glutamate-derived amino acids
Child terms with annotated genes: Amino acid metabolism > biosynthesis > glutamate family > glutamate-derived amino acids > gamma-aminobutyrate (GABA) > glutamate decarboxylase (8)

Amino acid metabolism > biosynthesis > glutamate family > glutamate-derived amino acids > gamma-aminobutyrate (GABA) > glutamate decarboxylase (8):
- LOC110733955 (glutamate decarboxylase-like)
- AUR62017795
- LOC110733228 (glutamate decarboxylase-like)
- AUR62010123
- AUR62017793
- LOC110681893 (glutamate decarboxylase-like)
- LOC110681895 (glutamate decarboxylase 4-like)
- LOC110740036 (glutamate decarboxylase-like)
